Protein biosynthesis > mRNA quality control > NMD Nonsense-Mediated Decay > effector protein (SMG7)
Fragaria vesca, MapMan bin assignment (PLAZA 5.0)

Identifier: 17.3.2.6
Parent bin: Protein biosynthesis > mRNA quality control > NMD Nonsense-Mediated Decay

Genes assigned to this bin (1):
- FvH4_3g27840
